Vesicle trafficking > regulation of membrane tethering and fusion > RAB-GTPase activities > F-class RAB GTPase
Arabidopsis thaliana, MapMan bin assignment (Mercator4 X4, Ensembl Plants 39)

Identifier: 22.9.1.6
Parent bin: Vesicle trafficking > regulation of membrane tethering and fusion > RAB-GTPase activities

Genes assigned to this bin (3):
- ARA6 (Ras-related small GTP-binding family protein)
- ARA7 (Ras-related small GTP-binding family protein)
- RHA1
